Organism: Paraburkholderia ribeironis. Proteins placed by automatic annotation (unreviewed entries).

Sub-pathway: 5-aminolevulinate from L-glutamyl-tRNA(Glu)
Step 1 of 2: glutamyl-tRNA reductase (EC 1.2.1.70). Genes: hemA (BN2475_90056, A0A1N7RMZ2)
  (S)-4-amino-5-oxopentanoate + tRNA(Glu) + NADP(+) = L-glutamyl-tRNA(Glu) + NADPH + H(+) [RHEA:12344]
Step 2 of 2: glutamate-1-semialdehyde 2,1-aminomutase (EC 5.4.3.8). Genes: hemL (BN2475_250153, A0A1N7RZ88)
  (S)-4-amino-5-oxopentanoate = 5-aminolevulinate [RHEA:14265]

Sub-pathway: coproporphyrinogen-III from 5-aminolevulinate
Step 1 of 4: porphobilinogen synthase (EC 4.2.1.24). Genes: hemB (BN2475_90193, A0A1N7RNT8)
  2 5-aminolevulinate = porphobilinogen + 2 H2O + H(+) [RHEA:24064]
Step 2 of 4: hydroxymethylbilane synthase (EC 2.5.1.61). Genes: hemC (BN2475_950038, A0A1N7SLB4)
  4 porphobilinogen + H2O = hydroxymethylbilane + 4 NH4(+) [RHEA:13185]
Step 4 of 4: uroporphyrinogen decarboxylase (EC 4.1.1.37). Genes: hemE (BN2475_340143, A0A1N7S4E7)
  uroporphyrinogen III + 4 H(+) = coproporphyrinogen III + 4 CO2 [RHEA:19865]

Sub-pathway: protoporphyrinogen-IX from coproporphyrinogen-III (AdoMet route)
Step 1 of 1: coproporphyrinogen dehydrogenase (EC 1.3.98.3). Genes: hemN (BN2475_250173, A0A1N7RZ70)
  coproporphyrinogen III + 2 S-adenosyl-L-methionine = protoporphyrinogen IX + 2 5'-deoxyadenosine + 2 L-methionine + 2 CO2 [RHEA:15425]

Sub-pathway: protoporphyrinogen-IX from coproporphyrinogen-III (O2 route)
Step 1 of 1: coproporphyrinogen oxidase (EC 1.3.3.3). Genes: hemF (BN2475_270141, A0A1N7S0K8)
  coproporphyrinogen III + O2 + 2 H(+) = protoporphyrinogen IX + 2 CO2 + 2 H2O [RHEA:18257]

Sub-pathway: protoporphyrin-IX from protoporphyrinogen-IX
Step 1 of 1. Genes: BN2475_470107 (A0A1N7SA87)
  protoporphyrinogen IX + 3 A = protoporphyrin IX + 3 AH2 [RHEA:62000]

Not placed at a step:
Other members. Genes: BN2475_50181 (A0A1N7RLX8)

Pathway: protoporphyrin-IX biosynthesis (porphyrin-containing compound metabolism) in Paraburkholderia ribeironis.
